Organism: Cardamine hirsuta
Source: MapMan bin assignment (PLAZA 5.0)

Genes assigned to this bin (1):
- CARHR275220

MapMan bin: DNA damage response > homologous recombination repair (HR) > Smc5-Smc6 complex > NSE2-SMC5-SMC6 subcomplex > component SMC6
Identifier: 14.3.6.1.2
Parent bin: DNA damage response > homologous recombination repair (HR) > Smc5-Smc6 complex > NSE2-SMC5-SMC6 subcomplex
